Organism: Mus musculus (translated from human by orthology)

Regulation collected from pathway and interaction resources:
1. Foxp3 (Forkhead box protein P3) regulates transcription of [this gene product] [HTRIdb; PMID 20554955]

Target: Ric1
Identifier: E9QPA1